Pectin degradation in Flavobacterium fluvii

Class: Glycan metabolism. Proteins placed by automatic annotation (unreviewed entries).

Sub-pathway: 2-dehydro-3-deoxy-D-gluconate from pectin
Step 1 of 5: pectinesterase (EC 3.1.1.11). Genes: SAMN05443549_101212 (A0A1M5E6Q4), SAMN05443549_102309 (A0A1M5HNE8)
  [(1->4)-alpha-D-galacturonosyl methyl ester](n) + n H2O = [(1->4)-alpha-D-galacturonosyl](n) + n methanol + n H(+) [RHEA:22380]
Step 4 of 5: 5-dehydro-4-deoxy-D-glucuronate isomerase (EC 5.3.1.17). Genes: kduI (SAMN05443549_102201, A0A1M5HEA5), kduI (SAMN05443549_102320, A0A1M5HPF8)
  5-dehydro-4-deoxy-D-glucuronate = 3-deoxy-D-glycero-2,5-hexodiulosonate [RHEA:23896]
